AGORA2 Salmonella bongori N268 08: Heme synthesis
Organism: Salmonella bongori N268 08
9 reactions and 8 genes.

1. Ferrochelatase, Cytosol (FCLTc)
   Fe2+ + Protoporphyrin => 2 H+ + Protoheme  (cytosol)
   Genes: A464_RS02130
   MetaNetX MNXR70157

2. Heme O synthase (HEMEOS), EC 2.5.1.-
   Farnesyl diphosphate + H2O + Protoheme => Heme O + Diphosphate  (cytosol)
   Genes: A464_RS01885
   MetaNetX MNXR83103

3. glutamate-1-semialdehyde aminotransferase (G1SAT), EC 5.4.3.8
   L-Glutamate 1-semialdehyde <=> 5-Amino-4-oxopentanoate  (cytosol)
   Genes: A464_RS00960
   MetaNetX MNXR2422

4. Porphobilinogen Synthase (PPBNGS), EC 4.2.1.24
   2 5-Amino-4-oxopentanoate => 2 H2O + H+ + Porphobilinogen  (cytosol)
   Genes: A464_RS01595
   Rhea 24067; KEGG R00036; MetaNetX MNXR103095

5. Hydroxymethylbilane Synthase (HMBS), EC 2.5.1.61, 4.3.1.8
   H2O + 4 Porphobilinogen => Hydroxymethylbilane + 4 Ammonium  (cytosol)
   Genes: A464_RS19275
   Rhea 13188; KEGG R00084; MetaNetX MNXR100658

6. Uroporphyrinogen-Iii Synthase (UPP3S), EC 4.2.1.75
   Hydroxymethylbilane => H2O + Uroporphyrinogen III  (cytosol)
   Genes: A464_RS19270
   KEGG R03165; MetaNetX MNXR105139

7. Uroporphyrinogen Decarboxylase (Uroporphyrinogen Iii) (UPPDC1), EC 4.1.1.37
   4 H+ + Uroporphyrinogen III => 4 CO2 + Coproporphyrinogen III  (cytosol)
   Genes: A464_RS20245
   KEGG R03197; MetaNetX MNXR105140

8. Coproporphyrinogen Oxidase (O2 Required) (CPPPGO), EC 1.3.3.3
   Coproporphyrinogen III + 2 H+ + O2 => 2 CO2 + 2 H2O + Protoporphyrinogen IX  (cytosol)
   Genes: A464_RS12445
   Rhea 18260; KEGG R03220; MetaNetX MNXR96880

9. uroporphyrinogen decarboxylase (uroporphyrinogen I) (UPPDC2b), EC 4.1.1.37
   UroporphyrinogenI + 4 H+ => 4 CO2 + Coproporphyrinogen I  (cytosol)
   Genes: A464_RS20245
   MetaNetX MNXR5289